Pyrimidine salvage in Ornithinimicrobium avium AMA3305

Genome GCF_003351765.1 (Actinomycetota); 8 of 11 orthologous groups present.

- Cdd, Cytidine deaminase (COG0295; EC 3.5.4.5): DV701_RS17795 (WP_114930346.1, 131 aa)
- SsnA, Cytosine deaminase (COG0402; EC 3.5.4.1): DV701_RS09070 (WP_114928023.1, 411 aa), DV701_RS10305 (WP_114928227.1, 475 aa), DV701_RS18045 (WP_114930437.1, 431 aa)
- Upp, Uracil phosphoribosyltransferase (COG0035; EC 2.4.2.9): DV701_RS09275 (WP_114928049.1, 212 aa)
- PyrR, Uracil phosphoribosyltransferase (COG2065; EC 2.4.2.9): DV701_RS01960 (WP_229574864.1, 182 aa)
- Udk, Uridine kinase (COG0572; EC 2.7.1.48): DV701_RS00780 (WP_114926679.1, 238 aa), DV701_RS02080 (WP_228255167.1, 200 aa), DV701_RS17870 (WP_114930373.1, 225 aa)
- DeoA, Thymidine phosphorylase (COG0213; EC 2.4.2.4): DV701_RS17810 (WP_114930352.1, 429 aa)
- NrdA, Ribonucleotide reductase alpha subunit (COG0209; EC 1.17.4.1): DV701_RS06070 (WP_114927515.1, 964 aa)
- Tdk, Thymidine kinase (COG1435; EC 2.7.1.21): DV701_RS03885 (WP_114927148.1, 243 aa)
Not found in this genome: NrdB (COG0208), Udp (COG2820), URH1 (COG1957)
